Fatty acid degradation - Borreliella carolinensis
KEGG pathway bcaz00071
Organism: Borreliella carolinensis (Prokaryotes > Bacteria > Spirochaetota > Borreliella)
The steps and any description are KEGG's general ones. This genome's genes are matched to them by orthology.
Class: Metabolism > Lipid metabolism

Reactions
3-Oxohexanoyl-CoA <=> Butanoyl-CoA + Acetyl-CoA. Acetyl-CoA + Butanoyl-CoA <=> CoA + 3-Oxohexanoyl-CoA (R01177, EC 2.3.1.9). Catalysed by acetyl-CoA C-acetyltransferase: QIA18_00850.
Acetoacetyl-CoA <=> Acetyl-CoA. 2 Acetyl-CoA <=> CoA + Acetoacetyl-CoA (R00238, EC 2.3.1.9). Catalysed by acetyl-CoA C-acetyltransferase: QIA18_00850.
Hexadecanoic acid <=> Palmitoyl-CoA. ATP + Hexadecanoic acid + CoA <=> AMP + Palmitoyl-CoA + Diphosphate (R01280, EC 6.2.1.3). Catalysed by long-chain-fatty-acid---CoA ligase: QIA18_00990, QIA18_03255.

Modules complete in this genome
beta-Oxidation, acyl-CoA synthesis (M00086)
